Organism: Mus musculus (translated from human by orthology)
Evidence: text mining, prediction, high-throughput screens or automatic expansion of pathway diagrams; not curated as such by hand

Text-mined or predicted regulation:
Fos (Protein c-Fos) regulates transcription of [this gene product] [ENCODE-proximal, PAZAR, DoRothEA confidence D; PMID 20139302]
Sp1 induces transcription of [this gene product] [ENCODE-proximal, ExTRI; PMID 18996436]
Transcription factors without a cited paper, each regulates transcription of [this gene product]: Cebpa, E2f1, E2f4, Egr1, Ets1, Foxa1, Gata3, Hnf4a, Stat1, Tfap2c, Znf263 [PAZAR, DoRothEA confidence D]; Cebpz, Srebf1, Znf592 [ReMap, DoRothEA confidence D]; Ctcf [ARACNe-GTEx, PAZAR, DoRothEA confidence D]; Gabpa, Nfya, Nfyb, [this gene product] [ENCODE-proximal]; Irf3 [ENCODE-proximal, ReMap, DoRothEA confidence D]

Target: Sp2
Identifier: Q8BNQ4